Spermidine biosynthesis in Cynara cardunculus var. scolymus

Class: Amine and polyamine biosynthesis. Proteins placed by automatic annotation (unreviewed entries).

Sub-pathway: spermidine from putrescine
Step 1 of 1: spermidine synthase (EC 2.5.1.16). Genes: Ccrd_000092 (A0A118JXT2)
  S-adenosyl 3-(methylsulfanyl)propylamine + putrescine = S-methyl-5'-thioadenosine + spermidine + H(+) [RHEA:12721]
